Organism: Solanum lycopersicum
Source: MapMan bin assignment (PLAZA 5.0)

Genes assigned to this bin (2):
- LOC101249929 (phytochrome-associated serine/threonine-protein phosphatase 3-like)
- LOC101253161 (phytochrome-associated serine/threonine-protein phosphatase 3)

MapMan bin: Protein modification > phosphorylation > protein serine/threonine phosphatase superfamily > PPP Fe-Zn-dependent phosphatase families > PP6-class phosphatase
Identifier: 18.4.25.1.5
Parent bin: Protein modification > phosphorylation > protein serine/threonine phosphatase superfamily > PPP Fe-Zn-dependent phosphatase families
